# RNA processing > pre-mRNA splicing > U12-type-intron-specific minor spliceosome > U11 small nuclear ribonucleoprotein particle (snRNP) > protein factor (U11-48K)

Organism: Brachypodium distachyon
Source: MapMan bin assignment (PLAZA 5.0)

Genes assigned to this bin (1):
- LOC100844940 (U11/U12 small nuclear ribonucleoprotein 48 kDa protein)

Identifier: 16.2.4.1.2
Parent bin: RNA processing > pre-mRNA splicing > U12-type-intron-specific minor spliceosome > U11 small nuclear ribonucleoprotein particle (snRNP)
